FMN biosynthesis in Martinezella miluonensis

Class: Cofactor biosynthesis. Proteins placed by automatic annotation (unreviewed entries).

Sub-pathway: FMN from riboflavin (ATP route)
Step 1 of 1: riboflavin kinase (EC 2.7.1.26); FAD synthase (EC 2.7.7.2). Genes: GA0061102_10104 (A0A1C3V8E9)
  riboflavin + ATP = FMN + ADP + H(+) [RHEA:14357]
  FMN + ATP + H(+) = FAD + diphosphate [RHEA:17237]
